Carbohydrate-active enzymes of one genome, by CAZy family (locus or protein name [GenBank protein]).
Glycoside Hydrolases (GH) in 40 proteins; GlycosylTransferases (GT) in 57 proteins; Carbohydrate Esterases (CE) in 9 proteins; Carbohydrate-Binding Modules (CBM) in 6 proteins

GH1 (2): WDS21_13540 [WXH55731.1]; WDS21_16110 [WXH56052.1]
GH2 (1): WDS21_20395 [WXH51619.1]
GH3 (2): WDS21_17910 [WXH51172.1]; WDS21_05360 [WXH54203.1]
GH5 (2): WDS21_12610 [WXH55554.1]; WDS21_26975 [WXH52868.1]
GH13 (3): WDS21_18010 [WXH51189.1]; WDS21_16375 (TreY) [WXH50885.1]; WDS21_18335 [WXH51245.1]
GH15 (2): WDS21_17655 [WXH51123.1]; WDS21_03735 (OtsB) [WXH53897.1]
GH16 (2): WDS21_06550 [WXH54427.1]; WDS21_06555 [WXH54428.1]
GH25 (1): WDS21_28390 [WXH53136.1]
GH39 (2): WDS21_20360 [WXH51612.1]; WDS21_20355 [WXH51611.1]
GH43 (1): WDS21_01440 [WXH56179.1]
GH57 (1): WDS21_11420 [WXH55989.1]
GH63 (1): WDS21_28395 [WXH53137.1]
GH71 (1): WDS21_03810 [WXH53910.1]
GH76 (1): WDS21_06950 [WXH54502.1]
GH183 (3): WDS21_25790 [WXH52642.1]; WDS21_25830 [WXH52650.1]; WDS21_18095 [WXH56070.1]
GH184 (1): WDS21_29135 [WXH56200.1]
GHnc (10): WDS21_20700 [WXH51678.1]; WDS21_10990 [WXH55259.1]; WDS21_19620 [WXH51479.1]; WDS21_21985 [WXH51922.1]; WDS21_20175 [WXH51580.1]; WDS21_19865 [WXH51524.1]; WDS21_19625 [WXH51480.1]; WDS21_06375 [WXH54394.1]; WDS21_20305 [WXH51603.1]; WDS21_20705 [WXH51679.1]
GHnc+CBM50 (1): WDS21_13815 [WXH55776.1]
GT1 (2): WDS21_05060 [WXH54149.1]; WDS21_13010 [WXH55630.1]
GT2 (14): WDS21_10570 [WXH55187.1]; WDS21_09180 [WXH54922.1]; WDS21_01380 [WXH53464.1]; WDS21_08985 (MftF) [WXH54889.1]; WDS21_06465 [WXH54410.1]; WDS21_04820 [WXH55917.1]; WDS21_01360 [WXH53460.1]; WDS21_06515 [WXH54420.1]; WDS21_01170 [WXH53424.1]; WDS21_11830 [WXH55410.1]; WDS21_06390 [WXH55934.1]; WDS21_17385 [WXH51072.1]; WDS21_01365 [WXH53461.1]; WDS21_06415 [WXH54401.1]
GT2+GT2 (1): WDS21_06535 [WXH54424.1]
GT4 (14): WDS21_05310 [WXH54194.1]; WDS21_08030 (MshA) [WXH55949.1]; WDS21_06470 [WXH54411.1]; WDS21_06455 [WXH54408.1]; WDS21_20350 [WXH51610.1]; WDS21_20340 (fragment) [WXH51608.1]; WDS21_06530 [WXH54423.1]; WDS21_13605 [WXH55737.1]; WDS21_20325 [WXH51606.1]; WDS21_16805 [WXH50968.1]; WDS21_19665 (GlgA) [WXH51487.1]; WDS21_08470 [WXH54795.1]; WDS21_07855 [WXH54677.1]; WDS21_11415 [WXH55334.1]
GT20 (2): WDS21_06280 [WXH54376.1]; WDS21_04650 [WXH54072.1]
GT26 (2): WDS21_06410 [WXH54400.1]; WDS21_06475 [WXH54412.1]
GT28 (1): WDS21_16640 (MurG) [WXH50936.1]
GT35 (1): WDS21_18330 (GlgP) [WXH51244.1]
GT39 (1): WDS21_20745 [WXH56102.1]
GT51 (4): WDS21_27895 [WXH56160.1]; WDS21_28190 [WXH53097.1]; WDS21_02415 [WXH55896.1]; WDS21_11950 (fragment) [WXH55994.1]
GT53 (3): WDS21_16105 [WXH56051.1]; WDS21_01245 [WXH56176.1]; WDS21_01240 [WXH53438.1]
GT81 (1): WDS21_19690 [WXH51492.1]
GT85 (1): WDS21_01280 [WXH56177.1]
GT87 (3): WDS21_01975 [WXH53571.1]; WDS21_14095 [WXH55829.1]; WDS21_08830 [WXH54858.1]
GT89 (1): WDS21_01185 (ZomB) [WXH53427.1]
GT119 (3): WDS21_22650 (FtsW) [WXH56116.1]; WDS21_16645 (FtsW) [WXH50937.1]; WDS21_00160 [WXH53233.1]
GTnc (3): WDS21_06185 [WXH54358.1]; WDS21_13510 [WXH55725.1]; WDS21_06420 [WXH54402.1]
CE1 (4): WDS21_25530 [WXH56143.1]; WDS21_17035 [WXH51011.1]; WDS21_01190 [WXH53428.1]; WDS21_01195 [WXH53429.1]
CE4 (1): WDS21_22600 (PuuE) [WXH52041.1]
CE9 (2): WDS21_04565 [WXH54055.1]; WDS21_18700 [WXH51310.1]
CE14 (2): WDS21_20160 (McA) [WXH56096.1]; WDS21_19810 (MshB) [WXH51514.1]
CBM48+GH13 (3): WDS21_18340 (GlgB) [WXH51246.1]; WDS21_16465 (TreZ) [WXH50903.1]; WDS21_16370 (GlgX) [WXH50884.1]
CBM50 (2): WDS21_06020 [WXH54328.1]; WDS21_18905 [WXH51349.1]

Name of this entry: Rhodococcus qingshengii 190158.